A KEGG organism pathway
Organism: Mesoflavibacter sp. HG96 (Prokaryotes > Bacteria > Bacteroidota > Mesoflavibacter)
The steps and any description are KEGG's general ones. This genome's genes are matched to them by orthology.
Only part of this genome's gene assignments is listed here.

[Reactions]
  Chloroacetaldehyde => Chloroacetic acid. Chloroacetaldehyde + NAD+ + H2O <=> Chloroacetic acid + NADH + H+ (R05286, EC 1.2.1.3). Catalysed by aldehyde dehydrogenase (NAD+): C7H62_2624.
  trans-3-Chloroallyl aldehyde => trans-3-Chloroacrylic acid. trans-3-Chloroallyl aldehyde + H2O <=> trans-3-Chloroacrylic acid + 2 H+ (R05237, EC 1.2.1.3). Catalysed by aldehyde dehydrogenase (NAD+): C7H62_2624.
  cis-3-Chloroallyl aldehyde => cis-3-Chloroacrylic acid. cis-3-Chloroallyl aldehyde + H2O <=> cis-3-Chloroacrylic acid + 2 H+ (R05238, EC 1.2.1.3). Catalysed by aldehyde dehydrogenase (NAD+): C7H62_2624.

Name of this pathway: Chloroalkane and chloroalkene degradation - Mesoflavibacter sp. HG96
KEGG pathway mesq00625
Class: Metabolism > Xenobiotics biodegradation and metabolism
